Organism: Chara braunii
Source: MapMan bin assignment (PLAZA 5.0)

Genes assigned to this bin (1):
- CBR_g39080

MapMan bin: Cellular respiration > oxidative phosphorylation > cytochrome c reductase complex > peptidase component MPP heterodimer > subunit alpha
Identifier: 2.4.3.3.1
Parent bin: Cellular respiration > oxidative phosphorylation > cytochrome c reductase complex > peptidase component MPP heterodimer
